Acarbose and validamycin biosynthesis - Halomicrobium mukohataei
KEGG pathway hmu00525
Organism: Halomicrobium mukohataei (Prokaryotes > Archaea > Methanobacteriota > Halomicrobium)
Genes are placed on KEGG's reference pathway by orthology. The organism may not use every step.
Class: Metabolism > Biosynthesis of other secondary metabolites

Reactions:
- D-Glucose 1-phosphate => dTDP-glucose. dTTP + D-Glucose 1-phosphate <=> Diphosphate + dTDP-glucose (R02328, EC 2.7.7.24). Catalysed by glucose-1-phosphate thymidylyltransferase: Hmuk_2886, Hmuk_1214, Hmuk_1630, Hmuk_1431; UDP-N-acetylglucosamine diphosphorylase / glucose-1-phosphate thymidylyltransferase / UDP-N-acetylgalactosamine diphosphorylase / glucosamine-1-phosphate N-acetyltransferase / galactosamine-1-phosphate N-acetyltransferase: Hmuk_2065.
- dTDP-glucose => dTDP-4-oxo-6-deoxy-D-glucose. dTDP-glucose <=> dTDP-4-oxo-6-deoxy-D-glucose + H2O (R06513, EC 4.2.1.46). Catalysed by dTDP-glucose 4,6-dehydratase: Hmuk_1217.

Compounds on the reference map, across all species:
D-Glucose 1-phosphate; dTDP-glucose; dTDP-4-amino-4,6-dideoxy-D-glucose; Acarbose; dTDP-4-oxo-6-deoxy-D-glucose; Validamycin A; 2-epi-5-epi-Valiolone; 2-epi-5-epi-Valiolone 7-phosphate; 5-epi-Valiolone 7-phosphate; 5-epi-Valiolone; 2-Keto-5-epi-valiolone; Valienone; Valienone 7-phosphate; Salbostatin; Cetoniacytone A; Validoxylamine A; alpha-D-Sedoheptulopyranose 7-phosphate; Acarbose 7IV-phosphate; 5-epi-Valiolol 7-phosphate; 1-epi-Valienol 7-phosphate; 1,7-Diphospho-1-epi-valienol; NDP-1-epi-valienol 7-phosphate; dTDP-acarviose-7-phosphate; 1-epi-Valienol 1-phosphate; NDP-1-epi-valienol; Salbostatin 6'-phosphate; Validamine 7-phosphate; Validone 7-phosphate; Validoxylamine A 7'-phosphate; 2-Amino-5-epi-valiolone; 2-Aminovalienone; Cetoniacytone B; Validamycin B; Valienol 1-phosphate; GDP-valienol; Valienol 7-phosphate

Related pathways:
- Pentose phosphate pathway; Amino sugar and nucleotide sugar metabolism
